L-arginine biosynthesis in Geoglobus ahangari

Class: Amino-acid biosynthesis. Proteins placed by automatic annotation (unreviewed entries).

Sub-pathway: N(2)-acetyl-L-ornithine from L-glutamate
Step 1 of 4: amino-acid N-acetyltransferase (EC 2.3.1.1); glutamate N-acetyltransferase (EC 2.3.1.35). Genes: argJ (GAH_01714, A0A0F7IDN0)
  L-glutamate + acetyl-CoA = N-acetyl-L-glutamate + CoA + H(+) [RHEA:24292]
  N(2)-acetyl-L-ornithine + L-glutamate = N-acetyl-L-glutamate + L-ornithine [RHEA:15349]
Step 2 of 4: acetylglutamate kinase (EC 2.7.2.8). Genes: argB (GAH_01168, A0A0F7IDJ8)
  N-acetyl-L-glutamate + ATP = N-acetyl-L-glutamyl 5-phosphate + ADP [RHEA:14629]
Step 3 of 4: N-acetyl-gamma-glutamyl-phosphate reductase (EC 1.2.1.38). Genes: argC (GAH_00803, A0A0F7IFH9)
  N-acetyl-L-glutamate 5-semialdehyde + phosphate + NADP(+) = N-acetyl-L-glutamyl 5-phosphate + NADPH + H(+) [RHEA:21588]

Sub-pathway: carbamoyl phosphate from bicarbonate
Step 1 of 1: carbamoyl-phosphate synthase (glutamine-hydrolyzing) (EC 6.3.5.5). Genes: carA (GAH_01779, A0A0F7IE36)
  hydrogencarbonate + L-glutamine + 2 ATP + H2O = carbamoyl phosphate + L-glutamate + 2 ADP + phosphate + 2 H(+) [RHEA:18633]
  L-glutamine + H2O = L-glutamate + NH4(+) [RHEA:15889]
Step 1 of 1: carbamoyl-phosphate synthase (glutamine-hydrolyzing) (EC 6.3.5.5); carbamoyl-phosphate synthase (ammonia) (EC 6.3.4.16). Genes: carB (GAH_01780, A0A0F7DBE3)
  hydrogencarbonate + L-glutamine + 2 ATP + H2O = carbamoyl phosphate + L-glutamate + 2 ADP + phosphate + 2 H(+) [RHEA:18633]
  hydrogencarbonate + NH4(+) + 2 ATP = carbamoyl phosphate + 2 ADP + phosphate + 2 H(+) [RHEA:18029]

Sub-pathway: L-arginine from L-ornithine and carbamoyl phosphate
Step 2 of 3: argininosuccinate synthase (EC 6.3.4.5). Genes: argG (GAH_01149, A0A0F7DBR2)
  L-citrulline + L-aspartate + ATP = 2-(N(omega)-L-arginino)succinate + AMP + diphosphate + H(+) [RHEA:10932]
Step 3 of 3: argininosuccinate lyase (EC 4.3.2.1). Genes: argH (GAH_00269, A0A0F7IFQ5)
  2-(N(omega)-L-arginino)succinate = fumarate + L-arginine [RHEA:24020]
